Organism: Phocaeicola vulgatus CL09T03C04. Proteins placed by automatic annotation (unreviewed entries).

Member: phenylacetate--CoA ligase (EC 6.2.1.30). Genes: HMPREF1058_03916 (I9TU16), HMPREF1058_00794 (I9UIB2)
  2-phenylacetate + ATP + CoA = phenylacetyl-CoA + AMP + diphosphate [RHEA:20956]

Pathway: phenylacetate degradation (aromatic compound metabolism) in Phocaeicola vulgatus CL09T03C04.
